Amino sugar and nucleotide sugar metabolism - Megasphaera hexanoica
KEGG pathway mhw00520
Organism: Megasphaera hexanoica (Prokaryotes > Bacteria > other Bacillota > Megasphaera)
Derived from the reference map by orthology, which does not show that the pathway is active here.
Class: Metabolism > Glycan biosynthesis and metabolism

UDP-MurNAc biosynthesis, Fru-6P => UDP-MurNAc (module M00995, complete in this genome)
1) D-Fructose 6-phosphate => D-Glucosamine 6-phosphate. L-Glutamine + D-Fructose 6-phosphate <=> L-Glutamate + D-Glucosamine 6-phosphate (R00768, EC 2.6.1.16). Catalysed by glutamine---fructose-6-phosphate transaminase (isomerizing): ACT01_01115.
2) D-Glucosamine 6-phosphate <=> alpha-D-Glucosamine 1-phosphate. alpha-D-Glucosamine 1-phosphate <=> D-Glucosamine 6-phosphate (R02060, EC 5.4.2.10). Catalysed by phosphoglucosamine mutase: ACT01_01120.
3) alpha-D-Glucosamine 1-phosphate => N-Acetyl-alpha-D-glucosamine 1-phosphate. Acetyl-CoA + alpha-D-Glucosamine 1-phosphate <=> CoA + N-Acetyl-alpha-D-glucosamine 1-phosphate (R05332, EC 2.3.1.157). Catalysed by bifunctional UDP-N-acetylglucosamine pyrophosphorylase / glucosamine-1-phosphate N-acetyltransferase: glmU (ACT01_12595).
4) N-Acetyl-alpha-D-glucosamine 1-phosphate => UDP-N-acetyl-alpha-D-glucosamine. UTP + N-Acetyl-alpha-D-glucosamine 1-phosphate <=> Diphosphate + UDP-N-acetyl-alpha-D-glucosamine (R00416, EC 2.7.7.23). Catalysed by bifunctional UDP-N-acetylglucosamine pyrophosphorylase / glucosamine-1-phosphate N-acetyltransferase: glmU.
5) UDP-N-acetyl-alpha-D-glucosamine => UDP-N-acetyl-3-(1-carboxyvinyl)-D-glucosamine. Phosphoenolpyruvate + UDP-N-acetyl-alpha-D-glucosamine <=> UDP-N-acetyl-3-(1-carboxyvinyl)-D-glucosamine + Orthophosphate (R00660, EC 2.5.1.7). Catalysed by UDP-N-acetylglucosamine 1-carboxyvinyltransferase: ACT01_01555.
6) UDP-N-acetyl-3-(1-carboxyvinyl)-D-glucosamine => UDP-N-acetylmuramate. UDP-N-acetylmuramate + NAD+ <=> UDP-N-acetyl-3-(1-carboxyvinyl)-D-glucosamine + NADH + H+ (R03191, EC 1.3.1.98). Catalysed by UDP-N-acetylmuramate dehydrogenase: murB (ACT01_00455). Alternatively: UDP-N-acetylmuramate + NADP+ <=> UDP-N-acetyl-3-(1-carboxyvinyl)-D-glucosamine + NADPH + H+ (R03192, EC 1.3.1.98). Catalysed by UDP-N-acetylmuramate dehydrogenase: murB.

UDP-Glc biosynthesis, Glc => UDP-Glc (module M00549, complete in this genome)
1) alpha-D-Glucose => alpha-D-Glucose 6-phosphate. ATP + alpha-D-Glucose <=> ADP + alpha-D-Glucose 6-phosphate (R01786, EC 2.7.1.1). Catalysed by hexokinase: ACT01_12975.
2) alpha-D-Glucose 6-phosphate <=> D-Glucose 1-phosphate. D-Glucose 1-phosphate <=> alpha-D-Glucose 6-phosphate (R00959, EC 5.4.2.2). Catalysed by phosphoglucomutase: ACT01_09825.
3) D-Glucose 1-phosphate <=> UDP-glucose. UTP + D-Glucose 1-phosphate <=> Diphosphate + UDP-glucose (R00289, EC 2.7.7.9). Catalysed by UTP--glucose-1-phosphate uridylyltransferase: ACT01_08965, ACT01_05260.

UDP-GlcA/GalA biosynthesis, UDP-Glc => UDP-GlcA => UDP-GalA (module M00999, complete in this genome)
1) UDP-glucose => UDP-glucuronate. UDP-glucose + H2O + 2 NAD+ <=> UDP-glucuronate + 2 NADH + 2 H+ (R00286, EC 1.1.1.22). Catalysed by UDPglucose 6-dehydrogenase: ACT01_07710.
2) UDP-glucuronate <=> UDP-D-galacturonate (R01385, EC 5.1.3.6). Catalysed by UDP-glucuronate 4-epimerase: ACT01_07720.

UDP-Galf biosynthesis, UDP-Glc => UDP-Galf (module M01004, complete in this genome)
1) UDP-glucose <=> UDP-alpha-D-galactose (R00291, EC 5.1.3.2). Catalysed by UDP-glucose 4-epimerase: ACT01_03805, ACT01_09950, ACT01_01300, ACT01_11095.
2) UDP-alpha-D-galactose <=> UDP-alpha-D-galactofuranose (R00505, EC 5.4.99.9). Catalysed by UDP-galactopyranose mutase: ACT01_08970.

Further reactions
D-Mannose => D-Mannose 6-phosphate. ATP + D-Mannose <=> ADP + D-Mannose 6-phosphate (R01326, EC 2.7.1.1). Catalysed by hexokinase: ACT01_12975.
D-Glucosamine 6-phosphate => D-Fructose 6-phosphate. D-Glucosamine 6-phosphate + H2O <=> D-Fructose 6-phosphate + Ammonia (R00765, EC 3.5.99.6). Catalysed by glucosamine-6-phosphate deaminase: ACT01_13205.
UDP-N-acetyl-alpha-D-glucosamine <=> UDP-N-acetyl-D-mannosamine (R00420, EC 5.1.3.14). Catalysed by UDP-N-acetylglucosamine 2-epimerase (non-hydrolysing): ACT01_09805.
N-Acetyl-D-mannosamine 6-phosphate <=> N-Acetyl-D-glucosamine 6-phosphate. N-Acetyl-D-glucosamine 6-phosphate <=> N-Acetyl-D-mannosamine 6-phosphate (R02087, EC 5.1.3.9). Catalysed by N-acylglucosamine-6-phosphate 2-epimerase: ACT01_13170.
N-Acetyl-D-glucosamine 6-phosphate => D-Glucosamine 6-phosphate. N-Acetyl-D-glucosamine 6-phosphate + H2O <=> D-Glucosamine 6-phosphate + Acetate (R02059, EC 3.5.1.25). Catalysed by N-acetylglucosamine-6-phosphate deacetylase: ACT01_13165.
D-Glucosamine => D-Glucosamine 6-phosphate. ATP + D-Glucosamine <=> ADP + D-Glucosamine 6-phosphate (R01961, EC 2.7.1.1). Catalysed by hexokinase: ACT01_12975.
Chitobiose => N-Acetyl-D-glucosamine. Chitobiose + H2O <=> 2 N-Acetyl-D-glucosamine (R00022, EC 3.2.1.52). Catalysed by beta-N-acetylhexosaminidase: ACT01_13160.
N-Acetylmuramic acid 6-phosphate <=> N-Acetyl-D-glucosamine 6-phosphate. (R)-Lactate + N-Acetyl-D-glucosamine 6-phosphate <=> N-Acetylmuramic acid 6-phosphate + H2O (R08555, EC 4.2.1.126). Catalysed by N-acetylmuramic acid 6-phosphate etherase: murQ (ACT01_03480).
alpha-D-Glucose 6-phosphate <=> beta-D-Fructose 6-phosphate (R02740, EC 5.3.1.9). Catalysed by glucose-6-phosphate isomerase: ACT01_03800.
alpha-D-Glucose 6-phosphate <=> D-Fructose 6-phosphate (R13199, EC 5.3.1.9). Catalysed by glucose-6-phosphate isomerase: ACT01_03800.
D-Glucose 1-phosphate <=> ADP-glucose. ATP + D-Glucose 1-phosphate <=> Diphosphate + ADP-glucose (R00948, EC 2.7.7.27). Catalysed by glucose-1-phosphate adenylyltransferase: glgC (ACT01_08110), ACT01_08115.
UDP-L-arabinose <=> UDP-L-arabinofuranose (R09009, EC 5.4.99.9). Catalysed by UDP-galactopyranose mutase: ACT01_08970.
D-Fructose => D-Fructose 6-phosphate. ATP + D-Fructose <=> ADP + D-Fructose 6-phosphate (R00760, EC 2.7.1.1). Catalysed by hexokinase: ACT01_12975.
D-Glucose => alpha-D-Glucose 6-phosphate. Protein N(pi)-phospho-L-histidine + D-Glucose <=> Protein histidine + alpha-D-Glucose 6-phosphate (R02738, EC 2.7.1.199). Catalysed by glucose PTS system EIICBA or EIICB component: ACT01_03555.

Other genes on the map
ACT01_13175: N-acetylneuraminate lyase [K01639; EC 4.1.3.3]

Modules complete in this genome
UDP-Glc biosynthesis, Glc => UDP-Glc (M00549)
UDP-GlcNAc biosynthesis, prokaryotes, Fru-6P => UDP-GlcNAc (M00909)
UDP-MurNAc biosynthesis, Fru-6P => UDP-MurNAc (M00995)
UDP-GlcA/GalA biosynthesis, UDP-Glc => UDP-GlcA => UDP-GalA (M00999)
UDP-Galf biosynthesis, UDP-Glc => UDP-Galf (M01004)
